EMBL GEMs Caulobacter vibrioides T5M6: Alternate Carbon Metabolism
Organism: Caulobacter vibrioides T5M6
89 reactions and 84 genes.
The model file names no subsystems; reactions are grouped by the subsystem or pathway that their identifiers have in BiGG, VMH, KEGG or MetaCyc, so a group may be only a fragment of its pathway.

1. 3-hydroxycinnamate hydroxylase, EC 1.14.13.127
   3-hydroxycinnamic acid + H+ + Nicotinamide adenine dinucleotide - reduced + O2 => 2,3-dihydroxicinnamic acid + H2O + Nicotinamide adenine dinucleotide  (cytosol)
   Genes: WP_082656783.1

2. 2,3-dihydroxycinnamate 1,2-dioxygenase, EC 1.13.11.16
   2,3-dihydroxicinnamic acid + O2 => H+ + 2-hydroxy-6-ketononatrienedioate  (cytosol)

3. 2-hydroxy-6-ketononotrienedioate hydrolase, EC 3.7.1.14
   H2O + 2-hydroxy-6-ketononatrienedioate => Fumarate + H+ + 2-Oxopent-4-enoate  (cytosol)
   Genes: WP_058347184.1 or WP_058347939.1

4. 2-oxopent-4-enoate hydratase, EC 4.2.1.80
   H2O + 2-Oxopent-4-enoate => 4-Hydroxy-2-oxopentanoate  (cytosol)
   Genes: WP_058346864.1

5. 5-dehydro-D-gluconate reductase, EC 1.1.1.69
   5-Dehydro-D-gluconate + H+ + Nicotinamide adenine dinucleotide phosphate - reduced <=> D-Gluconate + Nicotinamide adenine dinucleotide phosphate  (cytosol)
   Genes: WP_058350202.1 or WP_058350565.1

6. Arabinose-5-phosphate isomerase, EC 5.3.1.13
   D-Ribulose 5-phosphate <=> D-Arabinose 5-phosphate  (cytosol)
   Genes: WP_058346656.1

7. N-acetylmuramate 6-phosphate hydrolase, EC 4.2.1.126
   N-acetylmuramate 6-phosphate + H2O => N-Acetyl-D-glucosamine 6-phosphate + D-Lactate  (cytosol)

8. N-acetylglucosamine-6-phosphate deacetylase, EC 3.5.1.25
   N-Acetyl-D-glucosamine 6-phosphate + H2O => Acetate + D-Glucosamine 6-phosphate  (cytosol)
   Genes: WP_058347364.1

9. Adenosine hydrolase, EC 3.2.2.8
   Adenosine + H2O => Adenine + D-Ribose  (cytosol)
   Genes: WP_058350224.1

10. Ribokinase, EC 2.7.1.15
   ATP + D-Ribose => ADP + H+ + Alpha-D-Ribose 5-phosphate  (cytosol)
   Genes: WP_058349400.1

11. Alcohol dehydrogenase (methanol), EC 1.1.1.244
   Methanol + Nicotinamide adenine dinucleotide <=> Formaldehyde + H+ + Nicotinamide adenine dinucleotide - reduced  (cytosol)
   Genes: WP_058349512.1

12. Alcohol dehydrogenase (glycerol), EC 1.1.1.72
   D-Glyceraldehyde + H+ + Nicotinamide adenine dinucleotide - reduced <=> Glycerol + Nicotinamide adenine dinucleotide  (cytosol)
   Genes: WP_058350041.1

13. Glycerol kinase, EC 2.7.1.30
   ATP + Glycerol => ADP + Glycerol 3-phosphate + H+  (cytosol)
   Genes: WP_058350520.1

14. Glycerol-3-phosphate dehydrogenase (NADP), EC 1.1.1.94
   Glycerol 3-phosphate + Nicotinamide adenine dinucleotide phosphate <=> Dihydroxyacetone phosphate + H+ + Nicotinamide adenine dinucleotide phosphate - reduced  (cytosol)
   Genes: WP_058346660.1

15. Alkaline phosphatase, EC 3.1.3.2
   Dihydroxyacetone phosphate + H2O => Dihydroxyacetone + Phosphate  (cytosol)
   Genes: WP_058346910.1

16. Aldehyde dehydrogenase (phenylacetaldehyde, NAD), EC 1.2.1.5
   H2O + Nicotinamide adenine dinucleotide + Phenylacetaldehyde <=> 2 H+ + Nicotinamide adenine dinucleotide - reduced + Phenylacetic acid  (cytosol)
   Genes: WP_058350423.1

17. Phenylacetate-CoA ligase, EC 6.2.1.30
   ATP + Coenzyme A + Phenylacetic acid => AMP + Phenylacetyl-CoA + Diphosphate  (cytosol)
   Genes: WP_058346456.1

18. Aldehyde dehydrogenase (acetaldehyde, NAD), EC 1.2.1.5
   Acetaldehyde + H2O + Nicotinamide adenine dinucleotide => Acetate + 2 H+ + Nicotinamide adenine dinucleotide - reduced  (cytosol)
   Genes: WP_058348054.1 or WP_058348354.1 or WP_058350387.1 or WP_058350615.1

19. Aldehyde dehydrogenase (acetaldehyde, NADP), EC 1.2.1.5
   Acetaldehyde + H2O + Nicotinamide adenine dinucleotide phosphate => Acetate + 2 H+ + Nicotinamide adenine dinucleotide phosphate - reduced  (cytosol)
   Genes: WP_058348054.1

20. Aldehyde dehydrogenase (propanal, NADP)
   H2O + Nicotinamide adenine dinucleotide phosphate + Propanal => 2 H+ + Nicotinamide adenine dinucleotide phosphate - reduced + Propionate (n-C3:0)  (cytosol)
   Genes: WP_058348054.1

21. Acetate-CoA ligase (ADP-forming), EC 6.2.1.13
   ATP + Coenzyme A + Propionate (n-C3:0) => ADP + Phosphate + Propanoyl-CoA  (cytosol)
   Genes: WP_058348053.1

22. 2-methylcitrate synthase, EC 2.3.3.5
   H2O + Oxaloacetate + Propanoyl-CoA => 2-Methylcitrate + Coenzyme A + H+  (cytosol)

23. 2-methylcitrate dehydratase, EC 4.2.1.79
   2-Methylcitrate => Cis-2-Methylaconitate + H2O  (cytosol)

24. 2-methylisocitrate dehydratase, EC 4.2.1.99
   Cis-2-Methylaconitate + H2O <=> Methylisocitrate  (cytosol)
   Genes: WP_058348543.1

25. Methylisocitrate lyase, EC 4.1.3.30
   Methylisocitrate <=> Pyruvate + Succinate  (cytosol)
   Genes: WP_058346449.1 or WP_058348860.1 or WP_058350345.1

26. 2-dehydro-3-deoxy-6-phosphogalactonate aldolase, EC 4.1.2.55
   2-Dehydro-3-deoxy-D-galactonate 6-phosphate <=> Glyceraldehyde 3-phosphate + Pyruvate  (cytosol)
   Genes: WP_058346584.1

27. Propanoyl-CoA: succinate CoA-transferase, EC 2.8.3.1
   Propanoyl-CoA + Succinate => Propionate (n-C3:0) + Succinyl-CoA  (cytosol)
   Genes: WP_058348527.1

28. Methylmalonyl-CoA mutase
   Succinyl-CoA => (S)-Methylmalonyl-CoA  (cytosol)
   Genes: WP_058346695.1

29. Methylmalonyl-CoA decarboxylase, EC 4.1.1.9
   H+ + (S)-Methylmalonyl-CoA => CO2 + Propanoyl-CoA  (cytosol)

30. Methylmalonyl-CoA epimerase, EC 5.1.99.1
   (R)-Methylmalonyl-CoA <=> (S)-Methylmalonyl-CoA  (cytosol)
   Genes: WP_058346369.1 or WP_058349804.1

31. Methylmalonyl-CoA mutase, EC 5.4.99.2
   Succinyl-CoA => (R)-Methylmalonyl-CoA  (cytosol)
   Genes: WP_058346695.1 or (WP_058349985.1 and WP_058349986.1)

32. Aldehyde dehydrogenase (butanal, NAD)
   Butanal + H2O + Nicotinamide adenine dinucleotide => Butyrate (n-C4:0) + 2 H+ + Nicotinamide adenine dinucleotide - reduced  (cytosol)
   Genes: WP_058350387.1

33. Allantoate amidohydrolase, EC 3.5.3.9
   Allantoate + 2 H+ + 2 H2O => CO2 + 2 Ammonium + (-)-Ureidoglycolate  (cytosol)
   Genes: WP_082656521.1

34. Altronate hydrolase, EC 4.2.1.7
   D-Altronate => 2-Dehydro-3-deoxy-D-gluconate + H2O  (cytosol)
   Genes: WP_058348674.1

35. 2-dehydro-3-deoxygluconokinase, EC 2.7.1.45
   2-Dehydro-3-deoxy-D-gluconate + ATP => 2-Dehydro-3-deoxy-D-gluconate 6-phosphate + ADP + H+  (cytosol)
   Genes: WP_058348667.1

36. L-fucose isomerase, EC 5.3.1.3
   D Arabinose <=> D-Ribulose  (cytosol)
   Genes: WP_058347089.1

37. L-arabinose isomerase, EC 5.3.1.4
   L-Arabinose <=> L-Ribulose  (cytosol)

38. L-ribulokinase (L-ribulose), EC 2.7.1.16
   ATP + L-Ribulose => ADP + H+ + L-Ribulose 5-phosphate  (cytosol)

39. L-ribulose-phosphate 4-epimerase, EC 5.1.3.4
   L-Ribulose 5-phosphate <=> D-Xylulose 5-phosphate  (cytosol)
   Genes: WP_058347541.1

40. 3,5-cyclic-nucleotide phosphodiesterase
   H2O + Cyclic diguanosine monophosphate => H+ + 5-Phosphoguanylyl(3->5)guanosine  (cytosol)
   Genes: WP_058346575.1 or WP_058348803.1 or WP_058348897.1 or WP_058349268.1 or WP_058350476.1

41. Cytidine hydrolase, EC 3.2.2.8
   Cytidine + H2O => Cytosine + D-Ribose  (cytosol)
   Genes: WP_058350224.1

42. D(-)-tartrate dehydratase, EC 4.2.1.81
   D-tartrate => H2O + Oxaloacetate  (cytosol)
   Genes: WP_058348063.1

43. Fatty acid oxidation (Butanoyl-CoA )
   Butanoyl-CoA + Flavin adenine dinucleotide oxidized + H2O + Nicotinamide adenine dinucleotide => Acetoacetyl-CoA + Flavin adenine dinucleotide reduced + H+ + Nicotinamide adenine dinucleotide - reduced  (cytosol)
   Genes: WP_058347927.1 and WP_082656598.1

44. Formyl-CoA Transferase, EC 2.8.3.16
   Formyl-CoA + Oxalate <=> Formate + Oxalyl-CoA  (cytosol)
   Genes: WP_058348217.1

45. L-galactonate oxidoreductase, EC 1.1.1.
   L-Galactonate + Nicotinamide adenine dinucleotide => H+ + Nicotinamide adenine dinucleotide - reduced + D-Tagaturonate  (cytosol)
   Genes: WP_058347637.1

46. Glucuronate isomerase (D-galacturonate), EC 5.3.1.12
   D-Galacturonate <=> D-Tagaturonate  (cytosol)
   Genes: WP_058348672.1

47. Tagaturonate reductase, EC 1.1.1.58
   D-Altronate + Nicotinamide adenine dinucleotide <=> H+ + Nicotinamide adenine dinucleotide - reduced + D-Tagaturonate  (cytosol)

48. Galactonate dehydratase, EC 4.2.1.6
   D-Galactonate => 2-Dehydro-3-deoxy-D-galactonate + H2O  (cytosol)
   Genes: WP_058346584.1 or WP_058349817.1

49. 2-dehydro-3-deoxygalactonokinase, EC 2.7.1.58
   2-Dehydro-3-deoxy-D-galactonate + ATP => 2-Dehydro-3-deoxy-D-galactonate 6-phosphate + ADP + H+  (cytosol)
   Genes: WP_058346583.1

50. A-galactosidase (melibiose), EC 3.2.1.22
   H2O + Melibiose => D-Galactose + D-Glucose  (cytosol)
   Genes: WP_058350137.1

51. Galactokinase, EC 2.7.1.6
   ATP + D-Galactose <=> ADP + Alpha-D-Galactose 1-phosphate + H+  (cytosol)

52. UDPglucose--hexose-1-phosphate uridylyltransferase, EC 2.7.7.12
   Alpha-D-Galactose 1-phosphate + UDPglucose <=> D-Glucose 1-phosphate + UDPgalactose  (cytosol)

53. Phosphoglucomutase, EC 5.4.2.5
   D-Glucose 1-phosphate <=> D-Glucose 6-phosphate  (cytosol)
   Genes: WP_058349548.1

54. Alpha,alpha-trehalose-phosphate synthase (UDP-forming), EC 2.4.1.15
   D-Glucose 6-phosphate + UDPglucose => H+ + Alpha,alpha'-Trehalose 6-phosphate + UDP  (cytosol)
   Genes: WP_058348230.1

55. Trehalose-6-phosphate hydrolase, EC 3.2.1.93
   H2O + Alpha,alpha'-Trehalose 6-phosphate => D-Glucose 6-phosphate + D-Glucose  (cytosol)
   Genes: WP_058348171.1

56. Trehalose-phosphatase, EC 3.1.3.12
   H2O + Alpha,alpha'-Trehalose 6-phosphate => Phosphate + Trehalose  (cytosol)
   Genes: WP_058348230.1 or WP_058348231.1

57. Alpha,alpha-trehalase, EC 3.2.1.28
   H2O + Trehalose => 2 D-Glucose  (cytosol)
   Genes: WP_058346867.1

58. UDPglucose 4-epimerase, EC 5.1.3.2
   UDPglucose <=> UDPgalactose  (cytosol)
   Genes: WP_058348373.1 or WP_058348718.1

59. Glucuronate isomerase (D-glucuronate), EC 5.3.1.12
   D-Glucuronate <=> D-Fructuronate  (cytosol)
   Genes: WP_058348672.1

60. Mannonate oxidoreductase, EC 1.1.1.57
   D-Mannonate + Nicotinamide adenine dinucleotide <=> D-Fructuronate + H+ + Nicotinamide adenine dinucleotide - reduced  (cytosol)
   Genes: WP_058350081.1

61. Hydroxypyruvate reductase (NADH), EC 1.1.1.81
   H+ + Hydroxypyruvate + Nicotinamide adenine dinucleotide - reduced => (R)-Glycerate + Nicotinamide adenine dinucleotide  (cytosol)
   Genes: WP_058347002.1 or WP_058348408.1 or WP_058348529.1 or WP_058349535.1 or WP_058350114.1

62. Hydroxypyruvate reductase (NADPH), EC 1.1.1.81
   H+ + Hydroxypyruvate + Nicotinamide adenine dinucleotide phosphate - reduced => (R)-Glycerate + Nicotinamide adenine dinucleotide phosphate  (cytosol)
   Genes: WP_058348408.1 or WP_058349535.1

63. Ketoinositol reductase
   Myo-Inositol + Nicotinamide adenine dinucleotide phosphate <=> H+ + Nicotinamide adenine dinucleotide phosphate - reduced + 2-Inosose  (cytosol)
   Genes: WP_058350583.1

64. B-galactosidase, EC 3.2.1.23
   H2O + Lactose => D-Galactose + D-Glucose  (cytosol)
   Genes: WP_058347323.1 or WP_058347808.1 or WP_058348300.1 or WP_058348423.1 or WP_058349079.1

65. B-galactosidase, EC 3.2.1.23
   H2O + Lactose => D-Galactose + D-Glucose  (periplasm)
   Genes: WP_058347808.1 or WP_082656588.1

66. Lactaldehyde dehydrogenase, EC 1.2.1.22
   H2O + L-Lactaldehyde + Nicotinamide adenine dinucleotide => 2 H+ + L-Lactate + Nicotinamide adenine dinucleotide - reduced  (cytosol)
   Genes: WP_058348054.1 or WP_058350041.1 or WP_058350387.1

67. Lacaldehyde reductase (S-propane-1,2-diol forming), EC 1.1.1.77
   H+ + L-Lactaldehyde + Nicotinamide adenine dinucleotide - reduced <=> (S)-Propane-1,2-diol + Nicotinamide adenine dinucleotide  (cytosol)

68. Malate decarboxylating oxidoreductase (decarboxylating), EC 1.1.1.83
   D-Malate + Nicotinamide adenine dinucleotide => CO2 + Nicotinamide adenine dinucleotide - reduced + Pyruvate  (cytosol)

69. Maltodextrin glucosidase (maltoheptaose), EC 3.2.1.20
   H2O + Maltoheptaose => D-Glucose + Maltohexaose  (cytosol)
   Genes: WP_058348171.1 or WP_058350137.1

70. Maltodextrin glucosidase (maltohexaose), EC 3.2.1.20
   H2O + Maltohexaose => D-Glucose + Maltopentaose  (cytosol)
   Genes: WP_058348171.1 or WP_058350137.1

71. Maltodextrin glucosidase (maltopentaose), EC 3.2.1.74
   H2O + Maltopentaose => D-Glucose + Maltotetraose  (cytosol)
   Genes: WP_058348171.1 or WP_058350137.1

72. Maltodextrin glucosidase (maltotetraose)
   H2O + Maltotetraose => D-Glucose + Maltotriose  (cytosol)
   Genes: WP_058348171.1 or WP_058350137.1

73. Maltodextrin glucosidase (maltotriose), EC 3.2.1.20
   H2O + Maltotriose => D-Glucose + Maltose  (cytosol)
   Genes: WP_058348171.1 or WP_058350137.1

74. D-mannonate hydrolyase, EC 4.2.1.8
   D-Mannonate => 2-Dehydro-3-deoxy-D-gluconate + H2O  (cytosol)

75. Phosphoglycolate phosphatase, EC 3.1.3.18
   2-Phosphoglycolate + H2O => Glycolate + Phosphate  (cytosol)
   Genes: WP_058347261.1 or WP_058349630.1 or WP_082656447.1

76. Phytase (periplasm)
   6 H2O + Myo-Inositol hexakisphosphate => Myo-Inositol + 6 Phosphate  (periplasm)
   Genes: WP_058348210.1

77. Phosphomannomutase, EC 5.4.2.8
   D-Mannose 1-phosphate <=> D-Mannose 6-phosphate  (cytosol)
   Genes: WP_058348188.1

78. Mannose-6-phosphate isomerase, EC 5.3.1.8
   D-Mannose 6-phosphate <=> D-Fructose 6-phosphate  (cytosol)
   Genes: WP_058348234.1

79. Sucrose hydrolyzing enzyme, EC 3.2.1.48
   H2O + Sucrose => D-Fructose + D-Glucose  (cytosol)
   Genes: WP_058348171.1

80. Hexokinase (D-fructose:ATP), EC 2.7.1.4
   ATP + D-Fructose => ADP + D-Fructose 6-phosphate + H+  (cytosol)
   Genes: WP_058348283.1 or WP_082656491.1

81. Taurine dioxygenase, EC 1.14.11.17
   2-Oxoglutarate + O2 + Taurine => Aminoacetaldehyde + CO2 + H+ + Sulfite + Succinate  (cytosol)
   Genes: WP_058347768.1 or WP_058347998.1

82. Alpha,alpha-trehalase (periplasm), EC 3.2.1.28
   H2O + Trehalose => 2 D-Glucose  (periplasm)
   Genes: WP_058346867.1

83. Uridine hydrolase, EC 3.2.2.3
   H2O + Uridine => D-Ribose + Uracil  (cytosol)
   Genes: WP_058350224.1

84. Xylose isomerase, EC 5.3.1.5
   D-Xylose <=> D-Xylulose  (cytosol)

85. Xylulokinase, EC 2.7.1.17
   ATP + D-Xylulose => ADP + H+ + D-Xylulose 5-phosphate  (cytosol)

86. Gamma-glutamyl-gamma aminobutyric acid dehydrogenase, EC 1.2.1.-
   Gamma-glutamyl-gamma-butyraldehyde + H2O + Nicotinamide adenine dinucleotide phosphate <=> Gamma-glutamyl-gamma aminobutyric acid + 2 H+ + Nicotinamide adenine dinucleotide phosphate - reduced  (cytosol)

87. Gamma-glutamyl-gamma-aminobutyric acid hydrolase, EC 3.5.1.94
   Gamma-glutamyl-gamma aminobutyric acid + H2O => 4-Aminobutanoate + L-Glutamate  (cytosol)

88. Gamma glutamyl putrescine synthase, EC 6.3.1.11
   ATP + L-Glutamate + Putrescine => ADP + Gamma-glutamyl-putrescine + H+ + Phosphate  (cytosol)
   Genes: WP_058346959.1

89. Gamma glutamyl putrescine oxidase
   Gamma-glutamyl-putrescine + H2O + O2 => Gamma-glutamyl-gamma-butyraldehyde + Hydrogen peroxide + Ammonium  (cytosol)
   Genes: WP_058350450.1